Phosphonate and phosphinate metabolism - Eulemur rufifrons (Bennett's brown lemur)
KEGG pathway eruf00440
Organism: Eulemur rufifrons (Bennett's brown lemur) (Eukaryotes > Animals > Mammals > Primates)
The steps and any description are KEGG's general ones. This genome's genes are matched to them by orthology.
Only part of this genome's gene assignments is listed here.
Class: Metabolism > Metabolism of other amino acids

Natural products containing carbon-phosphorous bonds, so-called C-P compounds, are derivatives of phosphonate and phosphinate with substitution of alkyl group for hydrogen of phosphorus-hydrogen bonds. C-P compounds have been found in many organisms, but only protists and bacteria, mostly Actinobacteria, have biosynthetic capacity. A common reaction in the biosynthetic pathway is C-P bond forming reaction from phosphoenolpyruvate (PEP) to phosphonopyruvate (PnPy) catalyzed by PEP phosphomutase. 2-Aminoethylphosphonate (AEP) is the most abundant C-P compound in the natural world. AEP derivatives include phosphonoprotein, phosphonoglycan, and phosphonolipid. Other known C-P compounds are bioactive substances used in medicine (antibiotics) and agriculture (herbicide) such as fosfomycin, FR-33289, rhizocticin, and bialaphos.

Reactions:
- 2-Aminoethylphosphonate => CMP-2-aminoethylphosphonate. CTP + 2-Aminoethylphosphonate <=> Diphosphate + CMP-2-aminoethylphosphonate (R04247, EC 2.7.7.14). Catalysed by ethanolamine-phosphate cytidylyltransferase: PCYT2 (138392283).
- CMP-2-aminoethylphosphonate => Diacylglyceryl-2-aminoethylphosphonate. CMP-2-aminoethylphosphonate + 1,2-Diacyl-sn-glycerol <=> CMP + Diacylglyceryl-2-aminoethylphosphonate (R04920, EC 2.7.8.1). Catalysed by ethanolaminephosphotransferase: SELENOI (138399748); choline/ethanolamine phosphotransferase: CEPT1 (138390141).
- N-Trimethyl-2-aminoethylphosphonate => CMP-N-trimethyl-2-aminoethylphosphonate. CTP + N-Trimethyl-2-aminoethylphosphonate <=> Diphosphate + CMP-N-trimethyl-2-aminoethylphosphonate (R02590, EC 2.7.7.15). Catalysed by choline-phosphate cytidylyltransferase: PCYT1B (138378482), PCYT1A (138387943).
- CMP-N-trimethyl-2-aminoethylphosphonate => Diacylglyceryl-N-trimethyl-2-aminoethylphosphonate. CMP-N-trimethyl-2-aminoethylphosphonate + 1,2-Diacyl-sn-glycerol <=> CMP + Diacylglyceryl-N-trimethyl-2-aminoethylphosphonate (R04922, EC 2.7.8.2). Catalysed by choline/ethanolamine phosphotransferase: CEPT1.
